Pathway: beta-Lactam resistance - Billgrantia antri
KEGG pathway hsv01501
Organism: Billgrantia antri (Prokaryotes > Bacteria > other Gammaproteobacteria > Billgrantia)
Derived from the reference map by orthology, which does not show that the pathway is active here.
Class: Human Diseases > Drug resistance: antimicrobial

Interactions and regulation (reference wiring, genes placed by orthology):
Key: -> activation, -| inhibition, => induced expression, =| repressed expression, --- binding, -+- dissociation, ..> indirect effect, -/- lost interaction, ... state change.
UDPMurNAc(oyl-L-Ala-D-gamma-Glu-L-Lys-D-Ala-D-Ala) -| HNO53_17580 [ampR]
HNO53_07090 [nalD] =| HNO53_03105 [acrA]/HNO53_07075 [acrA]/HNO53_07745 [acrA]; HNO53_03100 [acrB]/HNO53_07080 [acrB]/HNO53_07740 [acrB]
blaOXA -| beta-Lactam antibiotics
beta-Lactam antibiotics -| HNO53_02625 [mrcA]; mrdA; HNO53_13715 [ftsI]; the complex of HNO53_03100 [acrB]/HNO53_07080 [acrB]/HNO53_07740 [acrB] + HNO53_03105 [acrA]/HNO53_07075 [acrA]/HNO53_07745 [acrA] + HNO53_15965 [tolC]
beta-Lactam antibiotics -> HNO53_08630 [ampG] (indirect effect)
HNO53_08630 [ampG] -> nagZ (indirect effect)
nagZ -| HNO53_17580 [ampR] (indirect effect)
HNO53_08850 [penP] -| beta-Lactam antibiotics

Genes:
HNO53_08630: MFS transporter [K08218]
nagZ (HNO53_11350): beta-N-acetylhexosaminidase [K01207; EC 3.2.1.52]
HNO53_17580: LysR family transcriptional regulator [K17850]
HNO53_08850: serine hydrolase [K17836; EC 3.5.2.6]
HNO53_07090: TetR family transcriptional regulator [K18135]
HNO53_03105: efflux RND transporter periplasmic adaptor subunit [K03585]
HNO53_07075: efflux RND transporter periplasmic adaptor subunit [K03585]
HNO53_07745: efflux RND transporter periplasmic adaptor subunit [K03585]
HNO53_03100: efflux RND transporter permease subunit [K18138]
HNO53_07080: efflux RND transporter permease subunit [K18138]
HNO53_07740: efflux RND transporter permease subunit [K18138]
HNO53_15965: TolC family outer membrane protein [K12340]
HNO53_02625: penicillin-binding protein 1A [K05366; EC 2.4.99.28, 3.4.16.4]
mrdA (HNO53_13480): penicillin-binding protein 2 [K05515; EC 3.4.16.4]
HNO53_13715: penicillin-binding protein 2 [K03587; EC 3.4.16.4]
blaOXA (HNO53_17575): class D beta-lactamase [K17838; EC 3.5.2.6]
